Lipoprotein biosynthesis (diacylglyceryl transfer) in Enterocloster bolteae 90A9

Class: Protein modification. Proteins placed by automatic annotation (unreviewed entries).

Member: phosphatidylglycerol--prolipoprotein diacylglyceryl transferase (EC 2.5.1.145). Genes: lgt (HMPREF1085_00617, R0C5P2)
  L-cysteinyl-[prolipoprotein] + a 1,2-diacyl-sn-glycero-3-phospho-(1'-sn-glycerol) = an S-1,2-diacyl-sn-glyceryl-L-cysteinyl-[prolipoprotein] + sn-glycerol 1-phosphate + H(+) [RHEA:56712]
